Organism: Candidatus Lokiarchaeum ossiferum, genome GCA_025839675.1 (Asgardarchaeota); 15 of 21 orthologous groups of one pathway present.

- RpsB, Ribosomal protein S2 (COG0052): NEF87_004232 (UYP47947.1, 252 aa)
- RpsC, Ribosomal protein S3 (COG0092): NEF87_003562 (UYP47277.1, 264 aa)
- RpsD, Ribosomal protein S4 or related protein (COG0522): NEF87_004553 (UYP48268.1, 180 aa)
- RpsE, Ribosomal protein S5 (COG0098): NEF87_003548 (UYP47263.1, 249 aa)
- RpsG, Ribosomal protein S7 (COG0049): NEF87_001569 (UYP45284.1, 248 aa)
- RpsH, Ribosomal protein S8 (COG0096): NEF87_003553 (UYP47268.1, 130 aa)
- RpsI, Ribosomal protein S9 (COG0103): NEF87_004045 (UYP47760.1, 133 aa)
- RpsJ, Ribosomal protein S10 (COG0051): NEF87_000153 (UYP43868.1, 101 aa)
- RpsK, Ribosomal protein S11 (COG0100): NEF87_004552 (UYP48267.1, 136 aa)
- RpsL, Ribosomal protein S12 (COG0048): NEF87_001570 (UYP45285.1, 147 aa)
- RpsM, Ribosomal protein S13 (COG0099): NEF87_004554 (UYP48269.1, 186 aa)
- RpsN, Ribosomal protein S14 (COG0199): NEF87_003554 (UYP47269.1, 54 aa)
- RpsO, Ribosomal protein S15P/S13E (COG0184): NEF87_000124 (UYP43839.1, 151 aa)
- RpsQ, Ribosomal protein S17 (COG0186): NEF87_003559 (UYP47274.1, 114 aa)
- RpsS, Ribosomal protein S19 (COG0185): NEF87_003566 (UYP47281.1, 137 aa)
Not found in this genome: RpsA (COG0539), RpsF (COG0360), RpsP (COG0228), RpsR (COG0238), RpsT (COG0268), RpsU (COG0828)

Pathway or system: Ribosome 30S subunit.
